Organism: Mus musculus (translated from human by orthology)
Modification: phosphorylation
Evidence: text mining, prediction, high-throughput screens or automatic expansion of pathway diagrams; not curated as such by hand; the effect may be indirect

Proteins and sites reported downstream:
Jun: Ser63 [REACH; PMID 24618420]
Tp53: Ser18 [REACH; PMID 24618420]
Trp53: Ser18 [REACH; PMID 24618420]

Upstream protein: Ptk7
Protein name: Inactive tyrosine-protein kinase 7